Organism: Rattus norvegicus (translated from human by orthology)
Modification: phosphorylation
Evidence: text mining, prediction, high-throughput screens or automatic expansion of pathway diagrams; not curated as such by hand; the effect may be indirect

Proteins and sites reported downstream:
Akt1: Thr308 [BEL-Large-Corpus; PMID 12356726]; Ser473 [BEL-Large-Corpus; PMID 12356726]
Bad: Ser113 [REACH; PMID 29575816]; Ser137 [REACH; PMID 29575816]
Cxcr4: Ser341 [Sparser; PMID 27245949]
Foxo3: Ser252 [REACH, Sparser; PMID 14734530]
Gsk3b: Tyr216 [REACH; PMID 21877248]
Mtor: Ser2448 [REACH; PMID 21799876, 25200751]
Stat3: Ser727 [REACH, Sparser; PMID 11071637, 24116056]

Upstream protein: Kitlg
Protein name: Kit ligand